Organism: Pseudooceanicola atlanticus. Proteins placed by automatic annotation (unreviewed entries).

Sub-pathway: (S)-malate from isocitrate
Step 2 of 2: malate synthase (EC 2.3.3.9). Genes: glcB (ATO9_07735, A0A0A0EIH9)
  glyoxylate + acetyl-CoA + H2O = (S)-malate + CoA + H(+) [RHEA:18181]

Pathway: glyoxylate cycle (carbohydrate metabolism) in Pseudooceanicola atlanticus.
